Phosphatidylethanolamine biosynthesis in Novacetimonas cocois

Class: Phospholipid metabolism. Proteins placed by automatic annotation (unreviewed entries).

Sub-pathway: phosphatidylethanolamine from CDP-diacylglycerol
Step 2 of 2: phosphatidylserine decarboxylase (EC 4.1.1.65). Genes: psd (NJLHNGOC_00925, A0A365Z0Z9)
  a 1,2-diacyl-sn-glycero-3-phospho-L-serine + H(+) = a 1,2-diacyl-sn-glycero-3-phosphoethanolamine + CO2 [RHEA:20828]
